Pathway: D-Amino acid metabolism - Aeromicrobium erythreum
KEGG pathway aer00470
Organism: Aeromicrobium erythreum (Prokaryotes > Bacteria > Actinomycetota > Aeromicrobium)
Projected from a reference pathway through KEGG orthologs, so not all of it need apply to this organism.
Class: Metabolism > Metabolism of other amino acids

Reactions:
  L-Alanine <=> D-Alanine (R00401, EC 5.1.1.1). Catalysed by alanine racemase: AERYTH_13415.
  D-Alanine => D-Alanyl-D-alanine. ATP + 2 D-Alanine <=> ADP + Orthophosphate + D-Alanyl-D-alanine (R01150, EC 6.3.2.4). Catalysed by D-alanine-D-alanine ligase: AERYTH_01605, AERYTH_11335.
  D-Glutamine => D-Glutamate. D-Glutamine + H2O <=> D-Glutamate + Ammonia (R01579, EC 3.5.1.2). Catalysed by glutaminase: AERYTH_06555; phosphoribosylformylglycinamidine synthase subunit PurQ / glutaminase: AERYTH_03740.
  D-Glutamate => UDP-N-acetylmuramoyl-L-alanyl-D-glutamate. ATP + UDP-N-acetylmuramoyl-L-alanine + D-Glutamate <=> ADP + Orthophosphate + UDP-N-acetylmuramoyl-L-alanyl-D-glutamate (R02783, EC 6.3.2.9). Catalysed by UDP-N-acetylmuramoylalanine--D-glutamate ligase: murD (AERYTH_10565).
  L-Glutamate <=> D-Glutamate (R00260, EC 5.1.1.3). Catalysed by glutamate racemase: AERYTH_05565.
  D-Cysteine => Pyruvate. D-Cysteine + H2O <=> Hydrogen sulfide + Ammonia + Pyruvate (R01874, EC 4.4.1.15). Catalysed by D-cysteine desulfhydrase: AERYTH_12520.
  LL-2,6-Diaminoheptanedioate <=> meso-2,6-Diaminoheptanedioate (R02735, EC 5.1.1.7). Catalysed by diaminopimelate epimerase: AERYTH_07900.
  meso-2,6-Diaminoheptanedioate => L-Lysine. meso-2,6-Diaminoheptanedioate <=> L-Lysine + CO2 (R00451, EC 4.1.1.20). Catalysed by diaminopimelate decarboxylase: AERYTH_06600.
